Carbohydrate metabolism > nucleotide sugar biosynthesis > nucleotide rhamnose biosynthesis > dTDP-rhamnose synthase (NRS-ER)
Oryza brachyantha, MapMan bin assignment (PLAZA 5.0)

Identifier: 3.13.6.2
Parent bin: Carbohydrate metabolism > nucleotide sugar biosynthesis > nucleotide rhamnose biosynthesis

Genes assigned to this bin (1):
- LOC102712502 (bifunctional dTDP-4-dehydrorhamnose 3,5-epimerase/dTDP-4-dehydrorhamnose reductase)
